EMBL GEMs Thalassobius aestuarii DSM 15283: Pyrimidine catabolism
Organism: Thalassobius aestuarii DSM 15283
3 reactions and 3 genes.
The model file names no subsystems; reactions are grouped by the subsystem or pathway that their identifiers have in BiGG, VMH, KEGG or MetaCyc, so a group may be only a fragment of its pathway.

reaction | equation | compartment | EC | gene rule | PMID
Dihydropyrimidinase (5,6-dihydrouracil) | 5,6-dihydrouracil + H2O -> H+ + N-Carbamoyl-beta-alanine | cytosol | 3.5.2.2 | WP_093091817.1 | -
B-ureidopropionase | 2 H+ + H2O + N-Carbamoyl-beta-alanine -> Beta-Alanine + CO2 + Ammonium | cytosol | 3.5.1.6 | WP_093090057.1 | -
Dihydrouracil dehydrogenase (NADP) | 5,6-dihydrouracil + NADP+ <-> H+ + NADPH + Uracil | cytosol | 1.3.1.2 | WP_093090060.1 | -

Genes: WP_093091817.1, WP_093090060.1, WP_093090057.1